A KEGG organism pathway
Organism: Streptomyces scabiei (Prokaryotes > Bacteria > Actinomycetota > Streptomyces)
Genes are placed on KEGG's reference pathway by orthology. The organism may not use every step.

## Reaction sequence 1
1. Propanoyl-CoA => (S)-Methylmalonyl-CoA. ATP + Propanoyl-CoA + HCO3- <=> ADP + Orthophosphate + (S)-Methylmalonyl-CoA (R01859, EC 6.4.1.3). Catalysed by propionyl-CoA carboxylase beta subunit: pccB (SCAB_78981); acetyl-CoA/propionyl-CoA/long-chain acyl-CoA carboxylase, biotin carboxylase, biotin carboxyl carrier protein: accA2 (SCAB_34621); propionyl-CoA/long-chain acyl-CoA carboxylase carboxyl transferase subunit: pccB (SCAB_34571); acyl-CoA carboxylase epsilon subunit: SCAB_34581.
2. (S)-Methylmalonyl-CoA => (R)-Methylmalonyl-CoA. (R)-Methylmalonyl-CoA <=> (S)-Methylmalonyl-CoA (R02765, EC 5.1.99.1). Catalysed by methylmalonyl-CoA/ethylmalonyl-CoA epimerase: SCAB_28491.
3. (R)-Methylmalonyl-CoA <=> Succinyl-CoA (R00833, EC 5.4.99.2). Catalysed by methylmalonyl-CoA mutase: mutA (SCAB_23031), mutB (SCAB_23041); methylmalonyl-CoA mutase, N-terminal domain: mutA2 (SCAB_35151).

## Reaction sequence 2 (genes listed for only part of it)
1. Acetyl-CoA + Oxaloacetate <=> Citrate. Citrate + CoA <=> Acetyl-CoA + H2O + Oxaloacetate (R00351, EC 2.3.3.1). Catalysed by citrate synthase: SCAB_51341, citA (SCAB_58791).
2. Citrate <=> cis-Aconitate. Citrate <=> cis-Aconitate + H2O (R01325, EC 4.2.1.3). Catalysed by aconitate hydratase: sacA (SCAB_21101).
3. cis-Aconitate <=> Isocitrate. Isocitrate <=> cis-Aconitate + H2O (R01900, EC 4.2.1.3). Catalysed by aconitate hydratase: sacA.
4. Isocitrate => Glyoxylate. Reaction R00479. No gene is listed for this step.
5. Acetyl-CoA + Glyoxylate <=> (S)-Malate. (S)-Malate + CoA <=> Acetyl-CoA + H2O + Glyoxylate (R00472, EC 2.3.3.9). Catalysed by malate synthase: aceB1 (SCAB_18361).
6. (S)-Malate <=> Oxaloacetate. (S)-Malate + NAD+ <=> Oxaloacetate + NADH + H+ (R00342, EC 1.1.1.37). Catalysed by malate dehydrogenase: mdh (SCAB_35681).

## Further reactions
  Acetyl-CoA => Acetoacetyl-CoA. 2 Acetyl-CoA <=> CoA + Acetoacetyl-CoA (R00238, EC 2.3.1.9). Catalysed by acetyl-CoA C-acetyltransferase: fadA2 (SCAB_54571), ltp3 (SCAB_84931), SCAB_68691, fadA4 (SCAB_13361), SCAB_65321, fadA (SCAB_28481).
  (2S)-Ethylmalonyl-CoA <=> (2R)-Ethylmalonyl-CoA (R09979, EC 5.1.99.1). Catalysed by methylmalonyl-CoA/ethylmalonyl-CoA epimerase: SCAB_28491.
  (2R)-Ethylmalonyl-CoA <=> (2S)-Methylsuccinyl-CoA (R09292, EC 5.4.99.63). Catalysed by ethylmalonyl-CoA mutase: SCAB_17631.
  2-Phosphoglycolate => Glycolate. 2-Phosphoglycolate + H2O <=> Glycolate + Orthophosphate (R01334, EC 3.1.3.18). Catalysed by phosphoglycolate phosphatase: SCAB_50801, SCAB_21531.
  Glycolate + Oxygen <=> Glyoxylate + Hydrogen peroxide (R00475, EC 1.1.3.15). Catalysed by glycolate dehydrogenase FAD-linked subunit: SCAB_56391.
  Hydrogen peroxide => Oxygen. 2 Hydrogen peroxide <=> Oxygen + 2 H2O (R00009, EC 1.11.1.6). Catalysed by catalase: katE (SCAB_17231).
  Glycine => L-Serine. 5,10-Methylenetetrahydrofolate + Glycine + H2O <=> Tetrahydrofolate + L-Serine (R00945, EC 2.1.2.1). Catalysed by glycine hydroxymethyltransferase: glyA (SCAB_6851), glyA1 (SCAB_35641), glyA3 (SCAB_28851), glyA2 (SCAB_27491).
  Glycine => Ammonia. Glycine + Tetrahydrofolate + NAD+ <=> 5,10-Methylenetetrahydrofolate + Ammonia + CO2 + NADH + H+ (R01221, EC 1.4.1.27). Catalysed by glycine cleavage system P protein (glycine dehydrogenase): SCAB_76331; dihydrolipoyl dehydrogenase: SCAB_67061; glycine cleavage system T protein (aminomethyltransferase): gcvT (SCAB_27461); glycine cleavage system H protein: gcvH (SCAB_27481).
  Glyoxylate => 2-Hydroxy-3-oxopropanoate. 2 Glyoxylate <=> 2-Hydroxy-3-oxopropanoate + CO2 (R00013, EC 4.1.1.47). Catalysed by tartronate-semialdehyde synthase: SCAB_18601.
  Formate <=> CO2. Formate + NAD+ <=> H+ + CO2 + NADH (R00519, EC 1.17.1.9). Catalysed by formate dehydrogenase subunit gamma: SCAB_72931.
  2-Oxoglutarate + Glyoxylate => 2-Hydroxy-3-oxoadipate. 2-Hydroxy-3-oxoadipate + CO2 <=> 2-Oxoglutarate + Glyoxylate (R00474, EC 2.2.1.5). Catalysed by multifunctional 2-oxoglutarate metabolism enzyme: SCAB_29781.
  Glycolate => Glyoxylate. Glycolate + Acceptor <=> Glyoxylate + Reduced acceptor (R00476, EC 1.1.99.14). Catalysed by glycolate dehydrogenase FAD-linked subunit: SCAB_56391.
  L-Glutamate => L-Glutamine. ATP + L-Glutamate + Ammonia <=> ADP + Orthophosphate + L-Glutamine (R00253, EC 6.3.1.2). Catalysed by glutamine synthetase: SCAB_9661, SCAB_66491, glnII (SCAB_66791), glnA (SCAB_66881), SCAB_73851, SCAB_21581.
  Hydroxypyruvate <=> 2-Hydroxy-3-oxopropanoate (R01394, EC 5.3.1.22). Catalysed by hydroxypyruvate isomerase: SCAB_18571.
  D-Glycerate <=> 2-Hydroxy-3-oxopropanoate. D-Glycerate + NAD+ <=> 2-Hydroxy-3-oxopropanoate + NADH + H+ (R01745, EC 1.1.1.60). Catalysed by 2-hydroxy-3-oxopropionate reductase: SCAB_18581.
  D-Glycerate <=> 2-Hydroxy-3-oxopropanoate. D-Glycerate + NADP+ <=> 2-Hydroxy-3-oxopropanoate + NADPH + H+ (R01747, EC 1.1.1.60). Catalysed by 2-hydroxy-3-oxopropionate reductase: SCAB_18581.
  D-Glycerate => 2-Phospho-D-glycerate. D-Glycerate + ATP <=> 2-Phospho-D-glycerate + ADP (R08572, EC 2.7.1.165). Catalysed by glycerate 2-kinase: SCAB_17701.
  Acetate => Acetyl-CoA. ATP + Acetate + CoA <=> AMP + Diphosphate + Acetyl-CoA (R00235, EC 6.2.1.1). Catalysed by acetyl-CoA synthetase: SCAB_41241, SCAB_18631.
  4-Hydroxy-2-oxoglutarate <=> Pyruvate + Glyoxylate (R00470, EC 4.1.3.42). Catalysed by 2-dehydro-3-deoxyphosphogluconate aldolase / (4S)-4-hydroxy-2-oxoglutarate aldolase: kgdA (SCAB_6561), SCAB_87531, kdgA (SCAB_65671).
  N-Formylderivatives => Formate. 10-Formyltetrahydrofolate + H2O <=> Formate + Tetrahydrofolate (R00944, EC 3.5.1.10). Catalysed by formyltetrahydrofolate deformylase: SCAB_7011, SCAB_51501.
  N-Formylderivatives => Formate. L-Formylkynurenine + H2O <=> Formate + L-Kynurenine (R01959, EC 3.5.1.9). Catalysed by arylformamidase: SCAB_15251.

## Compounds on the reference map, across all species
Oxygen; CO2; Ammonia; Pyruvate; Acetyl-CoA; L-Glutamate; 2-Oxoglutarate; Hydrogen peroxide; Acetate; Oxaloacetate; Glycine; Succinate; Glyoxylate; Formate; L-Glutamine; L-Serine; Succinyl-CoA; Propanoyl-CoA; Glycerone phosphate; Butanoyl-CoA; (S)-Malate; Citrate; Glycolate; Hydroxypyruvate; 3-Phospho-D-glycerate; Oxalate; D-Glycerate; Glycolaldehyde; Isocitrate; Oxalyl-CoA; Acetoacetyl-CoA; cis-Aconitate; meso-Tartaric acid; 2-Phospho-D-glycerate; (S)-Methylmalonyl-CoA; Formyl-CoA; Crotonoyl-CoA; Pentanoyl-CoA; (R,R)-Tartaric acid; Dihydroxyfumarate; 2-Phosphoglycolate; 4-Hydroxy-2-oxoglutarate; 2-Hydroxy-3-oxopropanoate; D-Ribulose 1,5-bisphosphate; (R)-Methylmalonyl-CoA; Ethylene glycol; Mesaconate; 3-Ethylmalate; 3-Oxalomalate; 3-Propylmalate; Formyl phosphate; 2-Hydroxy-3-oxoadipate; 2-Hydroxy-3-oxosuccinate; trans-2,3-Epoxysuccinate; (R)-3-Hydroxybutanoyl-CoA; L-threo-3-Methylaspartate; L-Malyl-CoA; L-erythro-3-Methylmalyl-CoA; 2-Methylfumaryl-CoA; N-Formylderivatives; (2S)-Ethylmalonyl-CoA; (2S)-Methylsuccinyl-CoA; (2R)-Ethylmalonyl-CoA; D-Ribulose 1-phosphate

This pathway is Glyoxylate and dicarboxylate metabolism - Streptomyces scabiei.
KEGG pathway scb00630
Class: Metabolism > Carbohydrate metabolism

## Modules complete in this genome
  Propanoyl-CoA metabolism, propanoyl-CoA => succinyl-CoA (M00741)
  Glycine cleavage system (M00621)

## Related pathways
  Glycolysis / Gluconeogenesis; Citrate cycle (TCA cycle); Pentose phosphate pathway; Ascorbate and aldarate metabolism; Fatty acid degradation; Purine metabolism; Alanine, aspartate and glutamate metabolism; Glycine, serine and threonine metabolism; Pyruvate metabolism; Carbon fixation by Calvin cycle; Vitamin B6 metabolism; Nitrogen metabolism
